AMP biosynthesis via salvage pathway in Sphingomonas aurantiaca

Class: Purine metabolism. Proteins placed by automatic annotation (unreviewed entries).

Sub-pathway: AMP from ADP
Step 1 of 1: adenylate kinase (EC 2.7.4.3). Genes: adk (C8J26_2495, A0A2T5GJY7)
  AMP + ATP = 2 ADP [RHEA:12973]

Sub-pathway: AMP from adenine
Step 1 of 1: adenine phosphoribosyltransferase (EC 2.4.2.7). Genes: apt (C8J26_0989, A0A2T5GTR4)
  AMP + diphosphate = 5-phospho-alpha-D-ribose 1-diphosphate + adenine [RHEA:16609]
